Organism: Solidesulfovibrio fructosivorans JJ]. Proteins placed by automatic annotation (unreviewed entries).

Sub-pathway: CDP-diacylglycerol from sn-glycerol 3-phosphate
Step 3 of 3: phosphatidate cytidylyltransferase (EC 2.7.7.41). Genes: DesfrDRAFT_0558 (E1JSF9)
  a 1,2-diacyl-sn-glycero-3-phosphate + CTP + H(+) = a CDP-1,2-diacyl-sn-glycerol + diphosphate [RHEA:16229]

Pathway: CDP-diacylglycerol biosynthesis (phospholipid metabolism) in Solidesulfovibrio fructosivorans JJ].
